Pathway: DNA replication - Croceibacterium atlanticum
KEGG pathway aay03030
Organism: Croceibacterium atlanticum (Prokaryotes > Bacteria > Alphaproteobacteria > Croceibacterium)
Derived from the reference map by orthology, which does not show that the pathway is active here.
Class: Genetic Information Processing > Replication and repair

[Genes]
* dnaQ (WYH_02295): DNA polymerase III subunit epsilon [K02342; EC 2.7.7.7]
* dnaE1 (WYH_00684): DNA polymerase III subunit alpha [K02337; EC 2.7.7.7]
* dnaX_2 (WYH_00864): DNA polymerase III subunit tau [K02343; EC 2.7.7.7]
* dnaX_1 (WYH_00545): DNA polymerase III subunit tau [K02341; EC 2.7.7.7]
* WYH_02133: DNA polymerase III subunit delta [K02340; EC 2.7.7.7]
* WYH_01121: DNA polymerase III subunit chi [K02339; EC 2.7.7.7]
* dnaN (WYH_00240): DNA polymerase III subunit beta [K02338; EC 2.7.7.7]
* dnaC (WYH_01725): Replicative DNA helicase [K02314; EC 5.6.2.3]
* dnaG_1 (WYH_00420): DNA primase [K02316; EC 2.7.7.101]
* dnaG_2 (WYH_00586): DNA primase [K02316; EC 2.7.7.101]
* ssb (WYH_02951): Single-stranded DNA-binding protein [K03111]
* rnhA (WYH_01395): Ribonuclease H [K03469; EC 3.1.26.4]
* rnhB (WYH_00977): Ribonuclease HII [K03470; EC 3.1.26.4]
* polA (WYH_02620): DNA polymerase I [K02335; EC 2.7.7.7]
* ligA_1 (WYH_00258): DNA ligase [K01972; EC 6.5.1.2]
